Tricarboxylic acid cycle in Paenibacillus terrae

Class: Carbohydrate metabolism. Proteins placed by automatic annotation (unreviewed entries).

Sub-pathway: (S)-malate from fumarate
Step 1 of 1: fumarate hydratase (EC 4.2.1.2). Genes: fumC (QD47_17680, A0A0D7WYM3)
  (S)-malate = fumarate + H2O [RHEA:12460]

Sub-pathway: oxaloacetate from (S)-malate (quinone route)
Step 1 of 1: malate dehydrogenase (quinone) (EC 1.1.5.4). Genes: mqo (QD47_20180, A0A0D7WXG4)
  (S)-malate + a quinone = a quinol + oxaloacetate [RHEA:46012]

Sub-pathway: isocitrate from oxaloacetate
Step 1 of 2: citrate synthase (unknown stereospecificity) (EC 2.3.3.16); citrate (Si)-synthase (EC 2.3.3.1). Genes: QD47_25645 (A0A0D7WYQ7)
  oxaloacetate + acetyl-CoA + H2O = citrate + CoA + H(+) [RHEA:16845]
Step 2 of 2: aconitate hydratase (EC 4.2.1.3); 2-methylisocitrate dehydratase (EC 4.2.1.99). Genes: QD47_10685 (A0A0D7X3S7)
  citrate = D-threo-isocitrate [RHEA:10336]
  (2S,3R)-3-hydroxybutane-1,2,3-tricarboxylate = 2-methyl-cis-aconitate + H2O [RHEA:17941]

Sub-pathway: succinate from succinyl-CoA (ligase route)
Step 1 of 1: succinate--CoA ligase (ADP-forming) (EC 6.2.1.5); succinate--CoA ligase (GDP-forming) (EC 6.2.1.4). Genes: sucD (QD47_03905, A0A0D7X6E0), sucC (QD47_03910, A0A0D7X6G5)
  succinate + ATP + CoA = succinyl-CoA + ADP + phosphate [RHEA:17661]
  GTP + succinate + CoA = succinyl-CoA + GDP + phosphate [RHEA:22120]
